Organism: Carica papaya
Source: MapMan bin assignment (PLAZA 5.0)

Component D1/PsbA (1):
Cpa.g.c40297

Cytochrome b559 heterodimer (1):
Cpa.g.c44335

MapMan bin: Photosynthesis > photophosphorylation > photosystem II > PS-II complex > reaction center complex
Identifier: 1.1.1.2.1
Parent bin: Photosynthesis > photophosphorylation > photosystem II > PS-II complex
Child terms with annotated genes: Photosynthesis > photophosphorylation > photosystem II > PS-II complex > reaction center complex > component D1/PsbA (1); Photosynthesis > photophosphorylation > photosystem II > PS-II complex > reaction center complex > cytochrome b559 heterodimer (1)
